Pathway: Tryptophan metabolism - Aptenodytes forsteri (emperor penguin)
KEGG pathway afor00380
Organism: Aptenodytes forsteri (emperor penguin) (Eukaryotes > Animals > Birds > other Neoaves)
Derived from the reference map by orthology, which does not show that the pathway is active here.
Only part of this genome's gene assignments is listed here.
Class: Metabolism > Amino acid metabolism

[Tryptophan metabolism, tryptophan => kynurenine => 2-aminomuconate (module M00038, complete in this genome)]
1. L-Tryptophan => L-Formylkynurenine. L-Tryptophan + Oxygen <=> L-Formylkynurenine (R00678, EC 1.13.11.11, 1.13.11.52). Catalysed by tryptophan 2,3-dioxygenase: TDO2 (103902294); indoleamine 2,3-dioxygenase: IDO2 (103900537).
2. L-Formylkynurenine => L-Kynurenine. L-Formylkynurenine + H2O <=> Formate + L-Kynurenine (R01959, EC 3.5.1.9). Catalysed by arylformamidase: AFMID (103899050).
3. L-Kynurenine => 3-Hydroxy-L-kynurenine. L-Kynurenine + Oxygen + NADPH + H+ <=> 3-Hydroxy-L-kynurenine + NADP+ + H2O (R01960, EC 1.14.13.9). Catalysed by kynurenine 3-monooxygenase: KMO (103902132).
4. 3-Hydroxy-L-kynurenine => 3-Hydroxyanthranilate. 3-Hydroxy-L-kynurenine + H2O <=> 3-Hydroxyanthranilate + L-Alanine (R02668, EC 3.7.1.3). Catalysed by kynureninase: KYNU (103899226).
5. 3-Hydroxyanthranilate => 2-Amino-3-carboxymuconate semialdehyde. 3-Hydroxyanthranilate + Oxygen <=> 2-Amino-3-carboxymuconate semialdehyde (R02665, EC 1.13.11.6). Catalysed by 3-hydroxyanthranilate 3,4-dioxygenase: HAAO (103899190).
6. 2-Amino-3-carboxymuconate semialdehyde => 2-Aminomuconate semialdehyde. 2-Amino-3-carboxymuconate semialdehyde <=> 2-Aminomuconate semialdehyde + CO2 (R04323, EC 4.1.1.45). Catalysed by aminocarboxymuconate-semialdehyde decarboxylase: ACMSD (103899417).
7. 2-Aminomuconate semialdehyde => 2-Aminomuconate. 2-Aminomuconate semialdehyde + NAD+ + H2O <=> 2-Aminomuconate + H+ + NADH (R03889, EC 1.2.1.32). Catalysed by aminomuconate-semialdehyde dehydrogenase: ALDH8A1 (103900742).

[Melatonin biosynthesis, animals, tryptophan => serotonin => melatonin (module M00037, complete in this genome)]
1. L-Tryptophan => 5-Hydroxy-L-tryptophan. Tetrahydrobiopterin + L-Tryptophan + Oxygen <=> 5-Hydroxy-L-tryptophan + Dihydrobiopterin + H2O (R01814, EC 1.14.16.4). Catalysed by tryptophan 5-monooxygenase: TPH2 (103893934), TPH1 (103906829).
2. 5-Hydroxy-L-tryptophan => Serotonin. 5-Hydroxy-L-tryptophan <=> Serotonin + CO2 (R02701, EC 4.1.1.28). Catalysed by aromatic-L-amino-acid/L-tryptophan decarboxylase: DDC (103901926).
3. Serotonin => N-Acetylserotonin. Acetyl-CoA + Serotonin <=> CoA + N-Acetylserotonin (R02911, EC 2.3.1.87). Catalysed by arylalkylamine N-acetyltransferase: AANAT (103899024).
4. N-Acetylserotonin => Melatonin. S-Adenosyl-L-methionine + N-Acetylserotonin <=> S-Adenosyl-L-homocysteine + Melatonin (R03130, EC 2.1.1.4). Catalysed by acetylserotonin O-methyltransferase: ASMT (103900642).

[Further reactions]
- L-Tryptophan => Tryptamine. L-Tryptophan <=> Tryptamine + CO2 (R00685, EC 4.1.1.105, 4.1.1.28). Catalysed by aromatic-L-amino-acid/L-tryptophan decarboxylase: DDC.
- 3-Hydroxyanthranilate => Cinnavalininate. 2 3-Hydroxyanthranilate + 4 Oxygen <=> Cinnavalininate + 2 Superoxide + 2 Hydrogen peroxide + 2 H+ (R02670, EC 1.11.1.6). Catalysed by catalase: CAT (103905161).
- Indole-3-acetaldehyde => Indole-3-acetate. Indole-3-acetaldehyde + NAD+ + H2O <=> Indole-3-acetate + NADH + H+ (R02678, EC 1.2.1.3). Catalysed by aldehyde dehydrogenase (NAD+): 103898009, 103898011, ALDH2 (103902772); aldehyde dehydrogenase family 9 member A1: ALDH9A1 (103893982); aldehyde dehydrogenase family 7 member A1: ALDH7A1 (103903064).
- L-Tryptophan => Indolepyruvate. L-Tryptophan + H2O + Oxygen <=> Indolepyruvate + Ammonia + Hydrogen peroxide (R00677, EC 1.4.3.2). Catalysed by L-amino-acid oxidase: IL4I1 (103898527).
- L-Formylkynurenine => Formylanthranilate. L-Formylkynurenine + H2O <=> Formylanthranilate + L-Alanine (R03936, EC 3.7.1.3). Catalysed by kynureninase: KYNU.
- Formylanthranilate => Anthranilate. Formylanthranilate + H2O <=> Formate + Anthranilate (R00988, EC 3.5.1.9). Catalysed by arylformamidase: AFMID.
- L-Kynurenine => Anthranilate. L-Kynurenine + H2O <=> Anthranilate + L-Alanine (R00987, EC 3.7.1.3). Catalysed by kynureninase: KYNU.
- L-Kynurenine => 4-(2-Aminophenyl)-2,4-dioxobutanoate. L-Kynurenine + 2-Oxoglutarate <=> 4-(2-Aminophenyl)-2,4-dioxobutanoate + L-Glutamate (R01956, EC 2.6.1.7). Catalysed by kynurenine---oxoglutarate transaminase / cysteine-S-conjugate beta-lyase / glutamine---phenylpyruvate transaminase: KYAT3 (103894518), KYAT1 (103905290); kynurenine/2-aminoadipate aminotransferase: AADAT (103893282).
- 3-Hydroxy-L-kynurenine => 4-(2-Amino-3-hydroxyphenyl)-2,4-dioxobutanoate. 3-Hydroxy-L-kynurenine + 2-Oxoglutarate <=> 4-(2-Amino-3-hydroxyphenyl)-2,4-dioxobutanoate + L-Glutamate (R04171, EC 2.6.1.7). Catalysed by kynurenine---oxoglutarate transaminase / cysteine-S-conjugate beta-lyase / glutamine---phenylpyruvate transaminase: KYAT3, KYAT1; kynurenine/2-aminoadipate aminotransferase: AADAT.
- 3-Hydroxykynurenamine => 4,8-Dihydroxyquinoline. 3-Hydroxykynurenamine + Oxygen <=> 4,8-Dihydroxyquinoline + Ammonia + Hydrogen peroxide (R04907, EC 1.4.3.4). Catalysed by monoamine oxidase: 103902031, MAOB (103902105).
- 2-Oxoadipate => Glutaryl-CoA. 2-Oxoadipate + CoA + NAD+ <=> Glutaryl-CoA + CO2 + NADH + H+ (R01933, EC 1.2.1.-). Catalysed by dihydrolipoyl dehydrogenase: DLD (103907001); 2-oxoglutarate dehydrogenase E2 component (dihydrolipoamide succinyltransferase): DLST (103900116); 2-oxoadipate dehydrogenase E1 component: DHTKD1 (103904154).
- Crotonoyl-CoA => (S)-3-Hydroxybutanoyl-CoA. (S)-3-Hydroxybutanoyl-CoA <=> Crotonoyl-CoA + H2O (R03026, EC 4.2.1.17). Catalysed by enoyl-CoA hydratase: ECHS1 (103895501); enoyl-CoA hydratase / 3-hydroxyacyl-CoA dehydrogenase / 3,2-trans-enoyl-CoA isomerase: EHHADH (103903731); enoyl-CoA hydratase / long-chain 3-hydroxyacyl-CoA dehydrogenase: HADHA (103895536).
- (S)-3-Hydroxybutanoyl-CoA => Acetoacetyl-CoA. (S)-3-Hydroxybutanoyl-CoA + NAD+ <=> Acetoacetyl-CoA + NADH + H+ (R01975, EC 1.1.1.35). Catalysed by 3-hydroxyacyl-CoA dehydrogenase: HADH (103894287); enoyl-CoA hydratase / 3-hydroxyacyl-CoA dehydrogenase / 3,2-trans-enoyl-CoA isomerase: EHHADH.
- Acetoacetyl-CoA => Acetyl-CoA. 2 Acetyl-CoA <=> CoA + Acetoacetyl-CoA (R00238, EC 2.3.1.9). Catalysed by acetyl-CoA C-acetyltransferase: ACAT1 (103897017), ACAT2 (103907710).
- 5-Hydroxy-L-tryptophan => 5-Hydroxy-N-formylkynurenine. 5-Hydroxy-L-tryptophan + Oxygen <=> 5-Hydroxy-N-formylkynurenine (R02702, EC 1.13.11.52). Catalysed by indoleamine 2,3-dioxygenase: IDO2.
- 5-Hydroxy-N-formylkynurenine => 5-Hydroxykynurenine. 5-Hydroxy-N-formylkynurenine + H2O <=> 5-Hydroxykynurenine + Formate (R04911, EC 3.5.1.9). Catalysed by arylformamidase: AFMID.
- 5-Hydroxykynurenine => 5-Hydroxykynurenamine. 5-Hydroxykynurenamine + CO2 <=> 5-Hydroxykynurenine (R04909, EC 4.1.1.28). Catalysed by aromatic-L-amino-acid/L-tryptophan decarboxylase: DDC.
- 5-Hydroxykynurenamine => 4,6-Dihydroxyquinoline. 5-Hydroxykynurenamine + H2O + Oxygen <=> 4,6-Dihydroxyquinoline + Ammonia + Hydrogen peroxide + H2O (R04908, EC 1.4.3.4). Catalysed by monoamine oxidase: 103902031, MAOB.
- Serotonin => 5-Hydroxyindoleacetaldehyde. Serotonin + H2O + Oxygen <=> 5-Hydroxyindoleacetaldehyde + Ammonia + Hydrogen peroxide (R02908, EC 1.4.3.4). Catalysed by monoamine oxidase: 103902031, MAOB.
- 5-Hydroxyindoleacetaldehyde => 5-Hydroxyindoleacetate. 5-Hydroxyindoleacetaldehyde + NAD+ + H2O <=> 5-Hydroxyindoleacetate + H+ + NADH (R04903, EC 1.2.1.3). Catalysed by aldehyde dehydrogenase (NAD+): 103898009, 103898011, ALDH2; aldehyde dehydrogenase family 9 member A1: ALDH9A1; aldehyde dehydrogenase family 7 member A1: ALDH7A1.
- 5-Hydroxyindoleacetate => 5-Methoxyindoleacetate. S-Adenosyl-L-methionine + 5-Hydroxyindoleacetate <=> S-Adenosyl-L-homocysteine + 5-Methoxyindoleacetate (R04905, EC 2.1.1.4). Catalysed by acetylserotonin O-methyltransferase: ASMT.
- 5-Hydroxyindoleacetaldehyde => 5-Hydroxyindoleacetate. 5-Hydroxyindoleacetaldehyde + Oxygen + H2O <=> 5-Hydroxyindoleacetate + Hydrogen peroxide (R04904, EC 1.2.3.1). Catalysed by aldehyde oxidase: 103903466.
- Serotonin => Formyl-5-hydroxykynurenamine. Serotonin + Oxygen <=> Formyl-5-hydroxykynurenamine (R02909, EC 1.13.11.52). Catalysed by indoleamine 2,3-dioxygenase: IDO2.
- Melatonin => Formyl-N-acetyl-5-methoxykynurenamine. Melatonin + Oxygen <=> Formyl-N-acetyl-5-methoxykynurenamine (R03628, EC 1.13.11.52). Catalysed by indoleamine 2,3-dioxygenase: IDO2.
- Melatonin => 6-Hydroxymelatonin. Melatonin + [Reduced NADPH---hemoprotein reductase] + Oxygen <=> 6-Hydroxymelatonin + [Oxidized NADPH---hemoprotein reductase] + H2O (R03629, EC 1.14.14.1). Catalysed by cytochrome P450 family 1 subfamily B1: 103902731.
- Tryptamine => Indole-3-acetaldehyde. Tryptamine + H2O + Oxygen <=> Indole-3-acetaldehyde + Ammonia + Hydrogen peroxide (R02173, EC 1.4.3.22, 1.4.3.4). Catalysed by monoamine oxidase: 103902031, MAOB; diamine oxidase: 103896035.

[Modules complete in this genome]
- Melatonin biosynthesis, animals, tryptophan => serotonin => melatonin (M00037)
- Tryptophan metabolism, tryptophan => kynurenine => 2-aminomuconate (M00038)
